One subsystem of EMBL GEMs Sphingopyxis baekryungensis DSM 16222, a genome-scale metabolic model of Sphingopyxis baekryungensis DSM 16222: 5 reactions.
The model file names no subsystems; reactions are grouped by the subsystem or pathway that their identifiers have in BiGG, VMH, KEGG or MetaCyc, so a group may be only a fragment of its pathway.

1. FAO10
   ATP + 9 CoA + 7 FAD + 8 H2O + 8 NAD+ + Octadecenoate (n-C18:1) → 9 Acetyl-CoA + AMP + 7 FADH2 + 8 H+ + 8 NADH + Diphosphate  (cytosol)

2. PLIPA1E160, EC 3.1.1.32
   H2O + Phosphatidylethanolamine (dihexadecanoyl, n-C16:0) → 2-Acyl-sn-glycero-3-phosphoethanolamine (n-C16:0) + H+ + Hexadecanoate (n-C16:0)  (cytosol)

3. Fatty acid oxidation (n-C16:0)
   ATP + 8 CoA + 7 FAD + 7 H2O + Hexadecanoate (n-C16:0) + 7 NAD+ → 8 Acetyl-CoA + AMP + 7 FADH2 + 7 H+ + 7 NADH + Diphosphate  (cytosol)

4. PLIPA1E180, EC 3.1.1.32
   H2O + Phosphatidylethanolamine (dioctadecanoyl, n-C18:0) → 2-Acyl-sn-glycero-3-phosphoethanolamine (n-C18:0) + H+ + Octadecanoate (n-C18:0)  (cytosol)

5. FAS200
   3 H+ + Malonyl-CoA + 2 NADPH + Octadecanoate (n-C18:0) → CO2 + CoA + H2O + 2 NADP+ + Arachidic acid  (cytosol)

Subsystem: Fatty Acid Metabolism